One subsystem of EMBL GEMs Methylococcus capsulatus str Bath, a genome-scale metabolic model of Methylococcus capsulatus str Bath: 28 reactions and 24 genes.
The model file names no subsystems; reactions are grouped by the subsystem or pathway that their identifiers have in BiGG, VMH, KEGG or MetaCyc, so a group may be only a fragment of its pathway.

reaction | equation | compartment | EC | gene rule | PMID
Acetylornithine deacetylase | N2-Acetyl-L-ornithine + H2O => Acetate + Ornithine | cytosol | 3.5.1.16 | WP_010961326.1 | -
Ornithine carbamoyltransferase | Carbamoyl phosphate + Ornithine <=> L-Citrulline + H+ + Phosphate | cytosol | 2.1.3.3 | WP_010961323.1 | -
Argininosuccinate synthase | L-Aspartate + ATP + L-Citrulline => AMP + N(omega)-(L-Arginino)succinate + H+ + Diphosphate | cytosol | 6.3.4.5 | WP_010960394.1 | -
Argininosuccinate lyase | N(omega)-(L-Arginino)succinate <=> L-Arginine + Fumarate | cytosol | 4.3.2.1 | WP_010960531.1 | -
Arginine decarboxylase | L-Arginine + H+ => Agmatine + CO2 | cytosol | 4.1.1.19 | WP_010961291.1 | -
Ornithine transaminase | 2-Oxoglutarate + Ornithine => L-Glutamate + L-Glutamate 5-semialdehyde | cytosol | 2.6.1.13 | WP_010960134.1 | -
L-glutamate 5-semialdehyde dehydratase (spontaneous) | L-Glutamate 5-semialdehyde => 1-Pyrroline-5-carboxylate + H+ + H2O | cytosol | - | none (spontaneous) | -
Pyrroline-5-carboxylate reductase | 1-Pyrroline-5-carboxylate + 2 H+ + Nicotinamide adenine dinucleotide phosphate - reduced => Nicotinamide adenine dinucleotide phosphate + L-Proline | cytosol | 1.5.1.2 | WP_010960807.1 | -
N-acetylglutamate synthase | Acetyl-CoA + L-Glutamate => N-Acetyl-L-glutamate + Coenzyme A + H+ | cytosol | 2.3.1.1 | WP_010960937.1 or WP_010961327.1 | -
Acetylglutamate kinase | N-Acetyl-L-glutamate + ATP => N-Acetyl-L-glutamyl 5-phosphate + ADP | cytosol | 2.7.2.8 | WP_010961983.1 | -
N-acetyl-g-glutamyl-phosphate reductase | N-Acetyl-L-glutamate 5-semialdehyde + Nicotinamide adenine dinucleotide phosphate + Phosphate <=> N-Acetyl-L-glutamyl 5-phosphate + H+ + Nicotinamide adenine dinucleotide phosphate - reduced | cytosol | 1.2.1.38 | WP_010960038.1 | -
Acetylornithine transaminase | N2-Acetyl-L-ornithine + 2-Oxoglutarate <=> N-Acetyl-L-glutamate 5-semialdehyde + L-Glutamate | cytosol | 2.6.1.11 | WP_010961322.1 | -
N-acetylornithine deacetylase | N-Acetyl-L-glutamate 5-semialdehyde + H2O => Acetate + L-Glutamate 5-semialdehyde | cytosol | - | WP_010961326.1 | -
Glutamate 5-kinase | ATP + L-Glutamate => ADP + L-Glutamate 5-phosphate | cytosol | 2.7.2.11 | WP_010961479.1 | -
Glutamate-5-semialdehyde dehydrogenase | L-Glutamate 5-phosphate + H+ + Nicotinamide adenine dinucleotide phosphate - reduced => L-Glutamate 5-semialdehyde + Nicotinamide adenine dinucleotide phosphate + Phosphate | cytosol | 1.2.1.41 | WP_010961132.1 | -
Adenosylmethionine decarboxylase | S-Adenosyl-L-methionine + H+ => S-Adenosylmethioninamine + CO2 | cytosol | 4.1.1.50 | WP_026045934.1 | -
Spermidine synthase | S-Adenosylmethioninamine + Putrescine => 5-Methylthioadenosine + H+ + Spermidine | cytosol | 2.5.1.16 | WP_010961290.1 | -
5  methylthioadenosine phosphorylase | 5-Methylthioadenosine + Phosphate => Adenine + 5-Methylthio-5-deoxy-D-ribose 1-phosphate | cytosol | 2.4.2.28 | WP_010961231.1 | -
5-methylthioribose-1-phosphate isomerase | 5-Methylthio-5-deoxy-D-ribose 1-phosphate <=> 5-Methylthio-5-deoxy-D-ribulose 1-phosphate | cytosol | 5.3.1.23 | WP_010961219.1 | -
5-Methylthio-5-deoxy-D-ribulose 1-phosphate dehydratase | 5-Methylthio-5-deoxy-D-ribulose 1-phosphate => H2O + 2,3-diketo-5-methylthio-1-phosphopentane | cytosol | 4.2.1.109 | - | -
2 3 diketo 5 methylthio 1 phosphopentane degradation reaction | 3 H2O + 2,3-diketo-5-methylthio-1-phosphopentane => Formate + 6 H+ + Phosphate + 2-keto-4-methylthiobutyrate | cytosol | - | - | -
Aminopeptidase (pro-gly) | H2O + L-Prolinylglycine => Glycine + L-Proline | cytosol | - | WP_010960101.1 or WP_010961342.1 | -
Arginine decarboxylase | L-Arginine + H+ => Agmatine + CO2 | periplasm | 4.1.1.19 | WP_010961291.1 | -
Carbamoyl-phosphate synthase (glutamine-hydrolysing) | 2 ATP + L-Glutamine + H2O + Bicarbonate => 2 ADP + Carbamoyl phosphate + L-Glutamate + 2 H+ + Phosphate | cytosol | 6.3.5.5 | WP_010961104.1 or WP_010961105.1 or (WP_010961104.1 and WP_010961105.1) | -
Putrescine Transaminase | 2-Oxoglutarate + Putrescine => 4-Aminobutanal + L-Glutamate | cytosol | 2.6.1.82 | WP_010960134.1 | -
Aminobutyraldehyde dehydrogenase | 4-Aminobutanal + H2O + Nicotinamide adenine dinucleotide => 4-Aminobutanoate + 2 H+ + Nicotinamide adenine dinucleotide - reduced | cytosol | 1.2.1.3 | - | -
Succinate-semialdehyde dehydrogenase (NAD) | H2O + Nicotinamide adenine dinucleotide + Succinic semialdehyde => 2 H+ + Nicotinamide adenine dinucleotide - reduced + Succinate | cytosol | 1.2.1.24 | WP_010961010.1 or WP_010961292.1 | -
Succinate-semialdehyde dehydrogenase (NADP) | H2O + Nicotinamide adenine dinucleotide phosphate + Succinic semialdehyde => 2 H+ + Nicotinamide adenine dinucleotide phosphate - reduced + Succinate | cytosol | 1.2.1.79 | WP_010961010.1 | -

Subsystem: Arginine and proline metabolism